Pathway: Alanine, aspartate and glutamate metabolism - Spiroplasma litorale
KEGG pathway sll00250
Organism: Spiroplasma litorale (Prokaryotes > Bacteria > Mycoplasmatota > Spiroplasma)
Derived from the reference map by orthology, which does not show that the pathway is active here.
Class: Metabolism > Amino acid metabolism

Reactions
* L-Glutamate => L-Glutamine. ATP + L-Glutamate + Ammonia <=> ADP + Orthophosphate + L-Glutamine (R00253, EC 6.3.1.2). Catalysed by glutamine synthetase: glnA (SLITO_v1c07460).
* L-Glutamine => Ammonia + L-Glutamate. L-Glutamine + H2O <=> L-Glutamate + Ammonia (R00256, EC 6.3.5.5). Catalysed by carbamoyl-phosphate synthase large subunit: carB (SLITO_v1c07500); carbamoyl-phosphate synthase small subunit: carA (SLITO_v1c07510).
* L-Glutamine => Carbamoyl phosphate. 2 ATP + L-Glutamine + HCO3- + H2O <=> 2 ADP + Orthophosphate + L-Glutamate + Carbamoyl phosphate (R00575, EC 6.3.5.5). Catalysed by carbamoyl-phosphate synthase large subunit: carB; carbamoyl-phosphate synthase small subunit: carA.
* L-Glutamine => 5-Phosphoribosylamine. 5-Phosphoribosylamine + Diphosphate + L-Glutamate <=> L-Glutamine + 5-Phospho-alpha-D-ribose 1-diphosphate + H2O (R01072, EC 2.4.2.14). Catalysed by amidophosphoribosyltransferase: purF (SLITO_v1c09660).
* L-Aspartate => L-Asparagine. ATP + L-Aspartate + Ammonia <=> AMP + Diphosphate + L-Asparagine (R00483, EC 6.3.1.1). Catalysed by aspartate--ammonia ligase: asnA (SLITO_v1c00180).
* L-Aspartate => N6-(1,2-Dicarboxyethyl)-AMP. GTP + IMP + L-Aspartate <=> GDP + Orthophosphate + N6-(1,2-Dicarboxyethyl)-AMP (R01135, EC 6.3.4.4). Catalysed by adenylosuccinate synthase: purA (SLITO_v1c10910).
* N6-(1,2-Dicarboxyethyl)-AMP => Fumarate. N6-(1,2-Dicarboxyethyl)-AMP <=> Fumarate + AMP (R01083, EC 4.3.2.2). Catalysed by adenylosuccinate lyase: purB (SLITO_v1c10900).
* L-Aspartate => N-Carbamoyl-L-aspartate. Carbamoyl phosphate + L-Aspartate <=> Orthophosphate + N-Carbamoyl-L-aspartate (R01397, EC 2.1.3.2). Catalysed by aspartate carbamoyltransferase catalytic subunit: pyrB (SLITO_v1c07530).
